A KEGG organism pathway
Organism: Pelodictyon phaeoclathratiforme (Prokaryotes > Bacteria > Chlorobiota > Pelodictyon)
Genes are placed on KEGG's reference pathway by orthology. The organism may not use every step.

[Reactions]
  1-Acyl-sn-glycerol 3-phosphate => Phosphatidate. Phosphatidate + CoA <=> 1-Acyl-sn-glycerol 3-phosphate + Acyl-CoA (R02241, EC 2.3.1.51). Catalysed by 1-acyl-sn-glycerol-3-phosphate acyltransferase: Ppha_1688, Ppha_2708.
  Glycerol => sn-Glycerol 3-phosphate. ATP + Glycerol <=> ADP + sn-Glycerol 3-phosphate (R00847, EC 2.7.1.30). Catalysed by glycerol kinase: Ppha_2627.
  Acyl phosphate + sn-Glycerol 3-phosphate => 1-Acyl-sn-glycerol 3-phosphate. Acyl phosphate + sn-Glycerol 3-phosphate <=> 1-Acyl-sn-glycerol 3-phosphate + Orthophosphate (R12241, EC 2.3.1.275). Catalysed by acyl phosphate:glycerol-3-phosphate acyltransferase: Ppha_2816.
  Glycerol <=> Glycerone. Glycerol + NAD+ <=> Glycerone + NADH + H+ (R01034, EC 1.1.1.6). Catalysed by glycerol dehydrogenase: Ppha_1046.
  D-Glyceraldehyde <=> D-Glycerate. D-Glyceraldehyde + NAD+ + H2O <=> D-Glycerate + NADH + H+ (R01752, EC 1.2.1.3). Catalysed by aldehyde dehydrogenase (NAD+): Ppha_2489.
  Acyl-[acyl-carrier protein] => Acyl phosphate. Acyl-[acyl-carrier protein] + Orthophosphate <=> Acyl phosphate + Acyl-carrier protein (R12240, EC 2.3.1.274). Catalysed by phosphate acyltransferase: Ppha_0200.

Name of this pathway: Glycerolipid metabolism - Pelodictyon phaeoclathratiforme
KEGG pathway pph00561
Class: Metabolism > Lipid metabolism
